# Tyrosine metabolism - Halosquirtibacter xylanolyticus
KEGG pathway hxy00350
Organism: Halosquirtibacter xylanolyticus (Prokaryotes > Bacteria > Bacteroidota > Halosquirtibacter)
Genes are placed on KEGG's reference pathway by orthology. The organism may not use every step.
Only part of this genome's gene assignments is listed here.
Class: Metabolism > Amino acid metabolism

## Reactions
- L-Tyrosine <=> 3-(4-Hydroxyphenyl)pyruvate. L-Tyrosine + 2-Oxoglutarate <=> 3-(4-Hydroxyphenyl)pyruvate + L-Glutamate (R00734, EC 2.6.1.9). Catalysed by histidinol-phosphate aminotransferase: hisC (K5X82_08475).
